Galactose metabolism in Nocardia farcinica IFM 10152

Class: Carbohydrate metabolism. Proteins placed by automatic annotation (unreviewed entries).

Member: UDP-glucose--hexose-1-phosphate uridylyltransferase (EC 2.7.7.12). Genes: galT (NFA_11640, Q5Z0N2)
  alpha-D-galactose 1-phosphate + UDP-alpha-D-glucose = alpha-D-glucose 1-phosphate + UDP-alpha-D-galactose [RHEA:13989]
Member: UDP-glucose 4-epimerase (EC 5.1.3.2). Genes: galE (NFA_37800, Q5YT63)
  UDP-alpha-D-glucose = UDP-alpha-D-galactose [RHEA:22168]
